One subsystem of Gut microbiome atlas model msp_0406, a genome-scale metabolic model of unclassified Veillonellaceae (metagenomic species pangenome msp_0406): 9 reactions.
The model file names no subsystems; reactions are grouped by the subsystem or pathway that their identifiers have in BiGG, VMH, KEGG or MetaCyc, so a group may be only a fragment of its pathway.

1. GTP 7,8-8,9-dihydrolase (pyrophosphate-forming), EC 3.5.4.25
   3 H2O + GTP -> PPi + Formate + H+ + 2,5-Diamino-6-(5'-phosphoribosylamino)-4-pyrimidineone  (cytosol)

2. 2,5-Diamino-6-hydroxy-4-(5-phosphoribosylamino)-pyrimidine, EC 3.5.4.26
   H2O + H+ + 2,5-Diamino-6-(5'-phosphoribosylamino)-4-pyrimidineone -> NH3 + 5-Amino-6--5-phosphoribosylaminouracil  (cytosol)

3. 5-amino-6-(5-phosphoribitylamino)uracil:NADP+ 1'-oxidoreductase, EC 1.1.1.193
   NADPH + H+ + 5-Amino-6--5-phosphoribosylaminouracil -> NADP + 5-Amino-6--5-phosphoribitylaminouracil  (cytosol)

4. pyrimidine phosphatase, EC 3.1.3.-
   H2O + 5-Amino-6--5-phosphoribitylaminouracil -> Phosphate + H+ + 4--1-D-Ribitylamino-5-aminouracil  (cytosol)

5. 6,7-Dimethyl-8-(1-D-ribityl)lumazine:6,7-dimethyl-8-(1-D-ribityl), EC 2.5.1.9
   4--1-D-Ribitylamino-5-aminouracil + 3-4-dihydroxy-2-butanone4-phosphate <-> 2 H2O + Phosphate + H+ + 6-7-Dimethyl-8--1-D-ribityllumazine  (cytosol)

6. 6,7-Dimethyl-8-(1-D-ribityl)lumazine:6,7-dimethyl-8-(1-D-ribityl), EC 2.5.1.9
   2 6-7-Dimethyl-8--1-D-ribityllumazine -> Riboflavin + 4--1-D-Ribitylamino-5-aminouracil  (cytosol)

7. ATP:riboflavin 5'-phosphotransferase, EC 2.7.1.26
   ATP + Riboflavin -> ADP + FMN  (cytosol)

8. ATP:FMN adenylyltransferase, EC 2.7.7.2
   ATP + FMN -> PPi + FAD  (cytosol)

9. 3,4-Dihydroxy-2-butanone 4-phosphate synthase, EC 4.1.99.12
   D-Ribulose5-phosphate -> Formate + H+ + 3-4-dihydroxy-2-butanone4-phosphate  (cytosol)

Subsystem: Riboflavin metabolism